Organism: Rippkaea orientalis PCC 8801, genome GCF_000021805.1 (Cyanobacteriota); 6 of 8 orthologous groups of one pathway present.

- MET3, Sulfate adenylyltransferase small subunit (COG2046; EC 2.7.7.4): PCC8801_RS02740 (WP_012593924.1, 391 aa)
  sulfate + ATP + H(+) = adenosine 5'-phosphosulfate + diphosphate
- CysC, Adenylylsulfate kinase (COG0529; EC 2.7.1.25): PCC8801_RS19525 (WP_012597191.1, 181 aa)
  adenosine 5'-phosphosulfate + ATP = 3'-phosphoadenylyl sulfate + ADP + H(+)
- CysH, Phosphoadenylyl sulfate (PAPS) reductase (COG0175; EC 1.8.4.8): PCC8801_RS01290 (WP_012593639.1, 273 aa), PCC8801_RS11705 (WP_012595679.1, 528 aa)
  [thioredoxin]-disulfide + sulfite + adenosine 3',5'-bisphosphate + 2 H(+) = [thioredoxin]-dithiol + 3'-phosphoadenylyl sulfate
- CysI, Sulfite reductase beta subunit (hemoprotein) (COG0155; EC 1.8.1.2): PCC8801_RS07975 (WP_012594964.1, 638 aa), PCC8801_RS12055 (WP_012595745.1, 513 aa)
  hydrogen sulfide + 3 NADP(+) + 3 H2O = sulfite + 3 NADPH + 4 H(+)
- CysE, Serine acetyltransferase (COG1045; EC 2.3.1.30): PCC8801_RS05540 (WP_012594479.1, 253 aa), PCC8801_RS08660 (WP_012595098.1, 245 aa), PCC8801_RS20965 (WP_015785270.1, 206 aa)
  L-serine + acetyl-CoA = O-acetyl-L-serine + CoA
- CysK, Cysteine synthase (COG0031; EC 2.5.1.47): PCC8801_RS02145 (WP_012593807.1, 320 aa), PCC8801_RS10220 (WP_012595394.1, 323 aa)
  O-acetyl-L-serine + hydrogen sulfide = L-cysteine + acetate
Not found in this genome: CysN (COG2895), CysJ (COG0369)

Pathway or system: Cysteine biosynthesis.
